One subsystem of AGORA2 Vagococcus fluvialis DSM 5731, a genome-scale metabolic model of Vagococcus fluvialis DSM 5731, version 2.01: 7 reactions and 11 genes.

1. D-Fructose 1-Phosphate D-Glyceraldehyde-3-Phosphate-Lyase, EC 4.1.2.13
   D-Fructose 1-phosphate <-> Dihydroxyacetone phosphate + D-Glyceraldehyde  (cytosol)
   Genes: DFR54_RS02535 or DFR54_RS05915
   Rhea 30854; KEGG R02568; MetaNetX MNXR99460

2. mannitol-1-phosphate 5-dehydrogenase, EC 1.1.1.17
   D-Mannitol 1-phosphate + NAD+ <-> D-Fructose 6-phosphate + H+ + NADH  (cytosol)
   Genes: DFR54_RS12610 or DFR54_RS07210
   MetaNetX MNXR83262

3. Mannose-6-Phosphate Isomerase, EC 5.3.1.8
   D-Mannose 6-phosphate <-> D-Fructose 6-phosphate  (cytosol)
   Genes: DFR54_RS09460 or manA [DFR54_RS12825]
   KEGG R01819; MetaNetX MNXR101382

4. sorbitol-6-phosphate dehydrogenase, EC 1.1.1.140
   NAD+ + D-Sorbitol 6-phosphate <-> D-Fructose 6-phosphate + H+ + NADH  (cytosol)
   Genes: DFR54_RS10135 or DFR54_RS09380
   MetaNetX MNXR84172

5. Alpha-galactosidase (EC 3.2.1.22)
   H2O + mannotriose (beta-1,4) <-> D-Galactose + Melibiose  (cytosol)
   Genes: DFR54_RS12165
   MetaNetX MNXR79744

6. D-Sorbitol Dehydrogenase (D-Fructose Producing), EC 1.1.1.14, 1.1.1.15
   NAD+ + D-glucitol -> D-Fructose + H+ + NADH  (cytosol)
   KEGG R00875; MetaNetX MNXR104283

7. Hexokinase (D-Fructose:ATP), EC 2.7.1.1, 2.7.1.4
   ATP + D-Fructose -> ADP + D-Fructose 6-phosphate + H+  (cytosol)
   Genes: scrK [DFR54_RS03210] or DFR54_RS09930
   KEGG R00867; MetaNetX MNXR100614

Subsystem: Fructose and mannose metabolism